Protoheme biosynthesis in Novosphingobium taihuense

Class: Porphyrin-containing compound metabolism. Proteins placed by automatic annotation (unreviewed entries).

Sub-pathway: protoheme from protoporphyrin-IX
Step 1 of 1: protoporphyrin ferrochelatase (EC 4.98.1.1); coproporphyrin ferrochelatase (EC 4.99.1.9). Genes: hemH (GGR37_002734, A0A7W7EUJ8)
  heme b + 2 H(+) = protoporphyrin IX + Fe(2+) [RHEA:22584]
  Fe-coproporphyrin III + 2 H(+) = coproporphyrin III + Fe(2+) [RHEA:49572]
